Organism: Pedobacter psychroterrae. Proteins placed by automatic annotation (unreviewed entries).

Sub-pathway: protein N(6)-(lipoyl)lysine from octanoyl-[acyl-carrier-protein]
Step 1 of 2: lipoyl(octanoyl) transferase (EC 2.3.1.181). Genes: lipB (EZ437_05295, A0A4V2MLU1)
  octanoyl-[ACP] + L-lysyl-[protein] = N(6)-octanoyl-L-lysyl-[protein] + holo-[ACP] + H(+) [RHEA:17665]
Step 2 of 2: lipoyl synthase (EC 2.8.1.8). Genes: lipA (EZ437_06490, A0A4R0NTU8)
  [[Fe-S] cluster scaffold protein carrying a second [4Fe-4S](2+) cluster] + N(6)-octanoyl-L-lysyl-[protein] + 2 oxidized [2Fe-2S]-[ferredoxin] + 2 S-adenosyl-L-methionine + 4 H(+) = [[Fe-S] cluster scaffold protein] + N(6)-[(R)-dihydrolipoyl]-L-lysyl-[protein] + 4 Fe(3+) + 2 hydrogen sulfide + 2 5'-deoxyadenosine + 2 L-methionine + 2 reduced [2Fe-2S]-[ferredoxin] [RHEA:16585]

Pathway: protein lipoylation via endogenous pathway (protein modification) in Pedobacter psychroterrae.
